Organism: Luteibacter rhizovicinus DSM 16549 LJ96, genome GCF_001887595.1 (Gammaproteobacteria); 2 of 6 orthologous groups of one pathway present.

- LydA, LydA family holin, phage or type X secretion system component (COG6081): BJI69_RS14365 (WP_052767012.1, 114 aa)
- ZliS, Type X secretion system component, combines lysozyme-like N-acetylmuramidase GH108 and peptidoglycan hydrolase domains (COG3926): BJI69_RS20125 (WP_046967421.1, 182 aa), BJI69_RS20175 (WP_046969266.1, 186 aa)
Not found in this genome: ChiW (COG6077), ChiX (COG6078), ChiY (COG6079), ChiZ (COG6080)

Pathway or system: Type X secretion system.
